Protein modification > targeting peptide maturation > endomembrane system > gamma secretase complex > component APH1
Punica granatum, MapMan bin assignment (PLAZA 5.0)

Identifier: 18.11.1.5.4
Parent bin: Protein modification > targeting peptide maturation > endomembrane system > gamma secretase complex

Genes assigned to this bin (1):
- PGR083G1737
